A KEGG organism pathway
Organism: Thiomonas arsenitoxydans (Prokaryotes > Bacteria > Betaproteobacteria > Thiomonas)
The steps and any description are KEGG's general ones. This genome's genes are matched to them by orthology.

[Reaction sequence 1]
1. L-Aspartate => Iminoaspartate. L-Aspartate + Oxygen <=> Iminoaspartate + Hydrogen peroxide (R00481, EC 1.4.3.16). Catalysed by L-aspartate oxidase: nadB (THI_1217).
2. Iminoaspartate => Quinolinate. Quinolinate + 2 H2O + Orthophosphate <=> Iminoaspartate + Glycerone phosphate (R04292, EC 2.5.1.72). Catalysed by quinolinate synthase: nadA (THI_1152).
3. Quinolinate => Nicotinate D-ribonucleotide. Nicotinate D-ribonucleotide + Diphosphate + CO2 <=> Quinolinate + 5-Phospho-alpha-D-ribose 1-diphosphate (R03348, EC 2.4.2.19). Catalysed by nicotinate-nucleotide pyrophosphorylase (carboxylating): nadC (THI_1151).
4. Nicotinate D-ribonucleotide <=> Deamino-NAD+. ATP + Nicotinate D-ribonucleotide <=> Diphosphate + Deamino-NAD+ (R03005, EC 2.7.7.18). Catalysed by nicotinate-nucleotide adenylyltransferase: THI_2744.
5. Deamino-NAD+ => NAD+. ATP + Deamino-NAD+ + Ammonia <=> AMP + Diphosphate + NAD+ (R00189, EC 6.3.1.5). Catalysed by NAD+ synthase: THI_1810. Alternatively: ATP + Deamino-NAD+ + L-Glutamine + H2O <=> AMP + Diphosphate + NAD+ + L-Glutamate (R00257, EC 6.3.5.1). Catalysed by NAD+ synthase (glutamine-hydrolysing): nadE (THI_2207).

[Further reactions]
  Succinate semialdehyde => Succinate. Succinate semialdehyde + NAD+ + H2O <=> Succinate + NADH + H+ (R00713, EC 1.2.1.16). Catalysed by succinate-semialdehyde dehydrogenase / glutarate-semialdehyde dehydrogenase: gabD (THI_1017).
  Succinate semialdehyde => Succinate. Succinate semialdehyde + NADP+ + H2O <=> Succinate + NADPH + H+ (R00714, EC 1.2.1.16, 1.2.1.79). Catalysed by succinate-semialdehyde dehydrogenase / glutarate-semialdehyde dehydrogenase: gabD.
  Nicotinate D-ribonucleotide <=> Nicotinate. Nicotinate D-ribonucleotide + Diphosphate + ADP + Orthophosphate <=> Nicotinate + 5-Phospho-alpha-D-ribose 1-diphosphate + ATP + H2O + H+ (R01724, EC 6.3.4.21). Catalysed by nicotinate phosphoribosyltransferase: pncB (THI_0566).
  Nicotinate D-ribonucleotide => Nicotinate D-ribonucleoside. Nicotinate D-ribonucleotide + H2O <=> Nicotinate D-ribonucleoside + Orthophosphate (R03346, EC 3.1.3.5). Catalysed by 5'-nucleotidase: THI_3315; 5'/3'-nucleotidase: surE (THI_0420).
  Nicotinamide => Nicotinate. Nicotinamide + H2O <=> Nicotinate + Ammonia (R01268, EC 3.5.1.19). Catalysed by nicotinamidase/pyrazinamidase: THI_3043.
  Nicotinamide D-ribonucleotide <=> NAD+. ATP + Nicotinamide D-ribonucleotide <=> Diphosphate + NAD+ (R00137, EC 2.7.7.18). Catalysed by nicotinate-nucleotide adenylyltransferase: THI_2744.
  NAD+ => NADP+. ATP + NAD+ <=> ADP + NADP+ (R00104, EC 2.7.1.23). Catalysed by NAD+ kinase: nadK (THI_3385).
  NAD+ <=> NADP+. NADPH + NAD+ + H+ <=> NADP+ + NADH + H+ (R13176, EC 7.1.1.1). Catalysed by proton-translocating NAD(P)+ transhydrogenase subunit beta: pntB (THI_1085).
  Nicotinamide D-ribonucleotide => Nicotinate D-ribonucleotide. Nicotinamide D-ribonucleotide + H2O <=> Nicotinate D-ribonucleotide + Ammonia (R02322, EC 3.5.1.42). Catalysed by nicotinamide-nucleotide amidase: THI_0112.
  Nicotinamide D-ribonucleotide => Nicotinamide-beta-riboside. Nicotinamide D-ribonucleotide + H2O <=> Nicotinamide-beta-riboside + Orthophosphate (R02323, EC 3.1.3.5). Catalysed by 5'-nucleotidase: THI_3315; 5'/3'-nucleotidase: surE.

This pathway is Nicotinate and nicotinamide metabolism - Thiomonas arsenitoxydans.
KEGG pathway thi00760
Class: Metabolism > Metabolism of cofactors and vitamins

[Modules complete in this genome]
  NAD biosynthesis, aspartate => quinolinate => NAD (M00115)
